MapMan bin: RNA processing > RNA surveillance > exosome complex > EXO9 core complex > component RRP45
Species: Cardamine hirsuta
Database: MapMan bin assignment (PLAZA 5.0)
Identifier: 16.4.1.1.5
Parent bin: RNA processing > RNA surveillance > exosome complex > EXO9 core complex

Genes assigned to this bin (2):
- CARHR154600
- CARHR170880
